AGORA2 Corynebacterium accolens ATCC 49725: Propanoate metabolism
Organism: Corynebacterium accolens ATCC 49725
8 reactions and 13 genes.

reaction | equation | compartment | EC | gene rule | PMID
AACOAT: Acetoacetyl Coenzyme A:Acetate Coa-Transferase | Acetoacetate + ATP + CoA → Acetoacetyl-CoA + AMP + Diphosphate | cytosol | 6.2.1.16 | unknown gene and (HMPREF0276_RS04545 or HMPREF0276_RS01765 or HMPREF0276_RS01775 or HMPREF0276_RS01565 or HMPREF0276_RS01760) | -
OBTFL: 2-Oxobutanoate formate lyase | 2-Oxobutanoate + CoA → Formate + Propanoyl-CoA | cytosol | 2.3.1.54 | HMPREF0276_RS03975 or HMPREF0276_RS03970 | -
MCITS: 2-Methylcitrate Synthase | H2O + Oxaloacetate + Propanoyl-CoA → 2-methylcitrate(3-) + CoA + H+ | cytosol | 2.3.3.5 | HMPREF0276_RS03035 | -
MCITD: 2-methylcitrate dehydratase | 2-methylcitrate(3-) → (Z)-but-2-ene-1,2,3-tricarboxylate + H2O | cytosol | 4.2.1.79 | HMPREF0276_RS03025 | -
MICITDr: 2-Methylisocitrate Dehydratase | (Z)-but-2-ene-1,2,3-tricarboxylate + H2O ⇌ (2S,3R)-3-hydroxybutane-1,2,3-tricarboxylate | cytosol | 4.2.1.99 | HMPREF0276_RS06920 | -
MCITL2: methylisocitrate lyase | (2S,3R)-3-hydroxybutane-1,2,3-tricarboxylate ⇌ Pyruvate + Succinate | cytosol | 4.1.3.30 | HMPREF0276_RS03030 | -
PTA2: Phosphate acetyltransferase | phosphate + Propanoyl-CoA → CoA + Propanoyl phosphate | cytosol | 2.3.1.8 | HMPREF0276_RS07720 | -
PPAKr: Propionate kinase | ADP + Propanoyl phosphate ⇌ ATP + Propionate | cytosol | 2.7.2.1 | HMPREF0276_RS07725 | -